Solute transport > carrier-mediated transport > APC superfamily > NCS-1 family > nucleobase cation transporter (PLUTO)
Chlamydomonas reinhardtii, MapMan bin assignment (PLAZA 5.0)

Identifier: 24.2.3.2.1
Parent bin: Solute transport > carrier-mediated transport > APC superfamily > NCS-1 family

Genes assigned to this bin (1):
- CHLRE_09g389356v5 (uncharacterized protein)
